Organism: Helicobacter pylori G27. Proteins placed by automatic annotation (unreviewed entries).

Member: 6-carboxytetrahydropterin synthase (EC 4.1.2.50). Genes: HPG27_881 (B5Z7T6)
  7,8-dihydroneopterin 3'-triphosphate + H2O = 6-carboxy-5,6,7,8-tetrahydropterin + triphosphate + acetaldehyde + 2 H(+) [RHEA:27966]
Member: 7-carboxy-7-deazaguanine synthase (EC 4.3.99.3). Genes: queE (HPG27_882, B5Z7T7)
  6-carboxy-5,6,7,8-tetrahydropterin + H(+) = 7-carboxy-7-carbaguanine + NH4(+) [RHEA:27974]

Pathway: 7-cyano-7-deazaguanine biosynthesis (purine metabolism) in Helicobacter pylori G27.
